A KEGG organism pathway
Organism: Chitinophaga oryzae (Prokaryotes > Bacteria > Bacteroidota > Chitinophaga)
Derived from the reference map by orthology, which does not show that the pathway is active here.

[Reactions]
- 1-Hydroxymethylnaphthalene => 1-Naphthaldehyde. 1-Hydroxymethylnaphthalene + NAD+ <=> 1-Naphthaldehyde + NADH + H+ (R06917, EC 1.1.1.1). Catalysed by alcohol dehydrogenase, propanol-preferring: HF329_03615.
- (2-Naphthyl)methanol => 2-Naphthaldehyde. (2-Naphthyl)methanol + NAD+ <=> 2-Naphthaldehyde + NADH + H+ (R06927, EC 1.1.1.1). Catalysed by alcohol dehydrogenase, propanol-preferring: HF329_03615.

Name of this pathway: Naphthalene degradation - Chitinophaga oryzae
KEGG pathway coy00626
Class: Metabolism > Xenobiotics biodegradation and metabolism
